One subsystem of Gut microbiome atlas model msp_0531, a genome-scale metabolic model of unclassified Muribaculaceae (metagenomic species pangenome msp_0531): 7 reactions.
The model file names no subsystems; reactions are grouped by the subsystem or pathway that their identifiers have in BiGG, VMH, KEGG or MetaCyc, so a group may be only a fragment of its pathway.

- ATP + D-Glucose => ADP + D-glucose-6-phosphate in the cytosol. ATP:D-glucose 6-phosphotransferase (EC 2.7.1.1, 2.7.1.2), no gene assigned.
- D-glucose-6-phosphate <=> Inositol 3-phosphate in the cytosol. 1D-myo-inositol-3-phosphate lyase (isomerizing) (EC 5.5.1.4), no gene assigned.
- H2O + Inositol 3-phosphate => Phosphate + H+ + L-Inositol in the cytosol. 1D-myo-Inositol 3-phosphate phosphahydrolase (EC 3.1.3.25), no gene assigned.
- Glucose-1-phosphate + TTP <=> PPi + dTDPglucose in the cytosol. dTTP:alpha-D-glucose-1-phosphate thymidylyltransferase (EC 2.7.7.24, 2.7.7.33), no gene assigned.
- dTDPglucose => H2O + dTDP-4-oxo-6-deoxy-D-glucose in the cytosol. dTDPglucose 4,6-hydro-lyase (EC 4.2.1.46), no gene assigned.
- dTDP-4-oxo-6-deoxy-D-glucose <=> dTDP-4-oxo-L-rhamnose in the cytosol. dTDP-4-dehydro-6-deoxy-D-glucose 3,5-epimerase (EC 5.1.3.13), no gene assigned.
- NADPH + H+ + dTDP-4-oxo-L-rhamnose => NADP + dTDP-rhamnose in the cytosol. dTDP-6-deoxy-L-mannose:NADP+ 4-oxidoreductase (EC 1.1.1.133), no gene assigned.

Subsystem: Streptomycin biosynthesis